# Flagellar assembly - Tunturiibacter gelidiferens
KEGG pathway tgi02040
Organism: Tunturiibacter gelidiferens (Prokaryotes > Bacteria > Acidobacteriota > Tunturiibacter)
Derived from the reference map by orthology, which does not show that the pathway is active here.
Only part of this genome's gene assignments is listed here.
Class: Cellular Processes > Cell motility

## Genes
flgB (RBB81_16335): flagellar basal-body rod protein FlgB [K02387]
flgC (RBB81_16330): flagellar basal-body rod protein FlgC [K02388]
RBB81_16290: flagellar hook capping FlgD N-terminal domain-containing protein [K02389]
flgG (RBB81_16475): flagellar basal-body rod protein FlgG [K02392]
flgK (RBB81_16450): flagellar hook-associated protein 1 [K02396]
flgL (RBB81_16445): flagellar hook-associated protein 3 FlgL [K02397]
flgM (RBB81_16455): negative regulator of flagellin synthesis FlgM [K02398]
flhA (RBB81_16245): flagellar biosynthesis protein FlhA [K02400]
RBB81_11610: flagellin [K02406]
fliD (RBB81_11615): flagellar hook-associated protein 2 [K02407]
fliE (RBB81_16325): flagellar hook-basal body complex protein FliE [K02408]
fliF (RBB81_16320): flagellar M-ring protein FliF [K02409]
fliG (RBB81_16315): flagellar motor switch protein FliG [K02410]
RBB81_16280: flagellar basal body-associated FliL family protein [K02415]
fliP (RBB81_16265): flagellar biosynthesis protein FliP [K02419]
RBB81_16260: flagellar biosynthetic protein FliQ [K02420]
fliS (RBB81_11620): flagellar secretion chaperone FliS [K02422]
rpoD (RBB81_05715): RNA polymerase primary sigma factor [K03086]
rpoN (RBB81_09960): RNA polymerase sigma-54 factor [K03092]
